Organism: Oryza glaberrima. Proteins placed by automatic annotation (unreviewed entries).

Sub-pathway: L-homoserine from L-aspartate
Step 1 of 3: aspartate kinase (EC 2.7.2.4). Genes: ORGLA01G0363400 (I1NUU4), LOC127767834 (I1PHE5), LOC127779650 (I1Q9Z3)
  L-aspartate + ATP = 4-phospho-L-aspartate + ADP [RHEA:23776]
Step 1 of 3: aspartate kinase (EC 2.7.2.4); homoserine dehydrogenase (EC 1.1.1.3). Genes: LOC127782053 (I1QHW7), LOC127783943 (I1QMP8)
  L-aspartate + ATP = 4-phospho-L-aspartate + ADP [RHEA:23776]
  L-homoserine + NAD(+) = L-aspartate 4-semialdehyde + NADH + H(+) [RHEA:15757]
  L-homoserine + NADP(+) = L-aspartate 4-semialdehyde + NADPH + H(+) [RHEA:15761]
Step 2 of 3: aspartate-semialdehyde dehydrogenase (EC 1.2.1.11). Genes: LOC127765287 (I1PFQ5)
  L-aspartate 4-semialdehyde + phosphate + NADP(+) = 4-phospho-L-aspartate + NADPH + H(+) [RHEA:24284]
Step 3 of 3: homoserine dehydrogenase (EC 1.1.1.3). Genes: ORGLA12G0012600 (I1R3M0)
  L-homoserine + NADP(+) = L-aspartate 4-semialdehyde + NADPH + H(+) [RHEA:15761]

Sub-pathway: L-methionine from L-homocysteine (MetE route)
Step 1 of 1: 5-methyltetrahydropteroyltriglutamate--homocysteine S-methyltransferase (EC 2.1.1.14). Genes: ORGLA12G0165900 (I1R803), ORGLA12G0166100 (I1R805)
  5-methyltetrahydropteroyltri-L-glutamate + L-homocysteine = tetrahydropteroyltri-L-glutamate + L-methionine [RHEA:21196]

Pathway: L-methionine biosynthesis via de novo pathway (amino-acid biosynthesis) in Oryza glaberrima.
